MapMan bin: Protein translocation > nucleus > nuclear pore complex (NPC) > nuclear basket > nucleoporin (NUA)
Species: Arabidopsis thaliana
Database: MapMan bin assignment (MapMan store resource 532)
Identifier: 23.5.1.5.2
Parent bin: Protein translocation > nucleus > nuclear pore complex (NPC) > nuclear basket

Genes assigned to this bin (1):
- NUA (nuclear pore anchor)
